Organism: Schrenkiella parvula
Source: MapMan bin assignment (PLAZA 5.0)

Genes assigned to this bin (1):
- Sp4g28920

MapMan bin: Protein biosynthesis > mRNA quality control > NGD No-Go Decay > Ribosome-associated Quality Control (RQC) complex > component RQC1
Identifier: 17.3.3.2.2
Parent bin: Protein biosynthesis > mRNA quality control > NGD No-Go Decay > Ribosome-associated Quality Control (RQC) complex
